Organism: Actinidia chinensis
Source: PlantRegMap
Method: promoter scan with the factor's binding motif, no further support

Genes with the motif in their promoter (1149):
Achn000431, Achn000731, Achn000881, Achn001541, Achn001651, Achn001731, Achn001941, Achn002031, Achn003311, Achn003461, Achn003701, Achn004081, Achn004451, Achn005271, Achn005401, Achn005421, Achn005961, Achn006261, Achn006391, Achn006451, Achn006911, Achn007981, Achn008331, Achn008921, Achn010121,
Achn010561, Achn010571, Achn010681, Achn011071, Achn011711, Achn011791, Achn012041, Achn012111, Achn012371, Achn012641, Achn012711, Achn012761, Achn013201, Achn015661, Achn017291, Achn018401, Achn018551, Achn018581, Achn018601, Achn018611, Achn018731, Achn018991, Achn019861, Achn019881, Achn020401,
Achn020631, Achn020771, Achn021071, Achn021101, Achn021361, Achn021861, Achn022061, Achn022271, Achn023061, Achn023741, Achn023801, Achn024361, Achn024671, Achn024831, Achn025261, Achn025811, Achn026031, Achn026371, Achn026961, Achn026981, Achn027231, Achn029141, Achn029391, Achn029671, Achn029781,
Achn030231, Achn031121, Achn031171, Achn031271, Achn031921, Achn032231, Achn032381, Achn033021, Achn033251, Achn034001, Achn034401, Achn034511, Achn035591, Achn035601, Achn036041, Achn036851, Achn037261, Achn037381, Achn037571, Achn037651, Achn037691, Achn038411, Achn038421, Achn038741, Achn039181,
Achn039481, Achn039591, Achn039851, Achn040211, Achn040421, Achn040951, Achn041241, Achn041691, Achn041831, Achn042021, Achn042071, Achn042171, Achn042261, Achn042791, Achn043221, Achn043261, Achn043271, Achn044091, Achn044121, Achn044211, Achn045211, Achn045491, Achn045581, Achn045821, Achn046111,
Achn046321, Achn046521, Achn046911, Achn047921, Achn048181, Achn049101, Achn049281, Achn049711, Achn049771, Achn049861, Achn050301, Achn050451, Achn050551, Achn050561, Achn050681, Achn050891, Achn051121, Achn051131, Achn052231, Achn053491, Achn054271, Achn055431, Achn055541, Achn055821, Achn056051,
Achn056141, Achn057071, Achn058211, Achn058511, Achn059141, Achn060021, Achn060271, Achn060291, Achn060521, Achn060631, Achn061131, Achn061141, Achn061571, Achn061601, Achn061911, Achn062551, Achn062591, Achn063451, Achn063851, Achn064001, Achn064631, Achn064651, Achn064721, Achn066371, Achn066711,
Achn067281, Achn067691, Achn068351, Achn068361, Achn068791, Achn068891, Achn068951, Achn069911, Achn070351, Achn070431, Achn070561, Achn070581, Achn071081, Achn071281, Achn072421, Achn072461, Achn072741, Achn072821, Achn072891, Achn072951, Achn073131, Achn073381, Achn073581, Achn074211, Achn074871,
Achn075571, Achn075661, Achn076071, Achn076251, Achn076281, Achn076391, Achn076431, Achn077001, Achn077221, Achn077331, Achn078331, Achn078351, Achn078461, Achn079231, Achn079561, Achn079891, Achn080241, Achn080321, Achn081811, Achn081871, Achn081891, Achn081971, Achn082411, Achn082621, Achn082741,
Achn083031, Achn083361, Achn083551, Achn083911, Achn084491, Achn085151, Achn085401, Achn085551, Achn085911, Achn086471, Achn086511, Achn086521, Achn086681, Achn086691, Achn086851, Achn087581, Achn087611, Achn087901, Achn088331, Achn088781, Achn089081, Achn090001, Achn090411, Achn091061, Achn091271,
Achn091631, Achn091891, Achn093171, Achn093941, Achn094121, Achn094271, Achn094301, Achn094371, Achn094541, Achn094601, Achn095131, Achn095271, Achn095761, Achn095801, Achn096071, Achn096351, Achn096861, Achn096931, Achn097021, Achn097091, Achn097101, Achn097191, Achn098421, Achn098521, Achn098641,
Achn098811, Achn099041, Achn099341, Achn099391, Achn099801, Achn101291, Achn101471, Achn102661, Achn102691, Achn103761, Achn103771, Achn103921, Achn103931, Achn104631, Achn104711, Achn105011, Achn105261, Achn105281, Achn105461, Achn105531, Achn106321, Achn106401, Achn106821, Achn108311, Achn110361,
Achn110461, Achn110561, Achn111051, Achn111341, Achn111591, Achn111651, Achn112111, Achn112541, Achn112631, Achn112721, Achn112771, Achn112901, Achn113181, Achn113291, Achn113411, Achn114111, Achn114261, Achn114911, Achn115051, Achn115071, Achn115231, Achn115681, Achn115751, Achn116311, Achn116381,
Achn116761, Achn117581, Achn117871, Achn117881, Achn118611, Achn119071, Achn119241, Achn119721, Achn120031, Achn120301, Achn121371, Achn121551, Achn121591, Achn121771, Achn121851, Achn122621, Achn123111, Achn123121, Achn123161, Achn123291, Achn124111, Achn124151, Achn124251, Achn124321, Achn124411,
Achn125981, Achn125991, Achn126401, Achn127761, Achn128301, Achn129651, Achn129871, Achn129971, Achn130191, Achn130241, Achn131771, Achn132041, Achn132891, Achn133511, Achn133661, Achn134001, Achn134121, Achn134171, Achn134641, Achn135001, Achn135421, Achn135771, Achn136141, Achn136421, Achn138611,
Achn138791, Achn139081, Achn139291, Achn139351, Achn139831, Achn140421, Achn140561, Achn141051, Achn141301, Achn141451, Achn141491, Achn142121, Achn142321, Achn142381, Achn142791, Achn143121, Achn143491, Achn143591, Achn144551, Achn144841, Achn144931, Achn145601, Achn145791, Achn145881, Achn145891,
Achn145901, Achn145951, Achn146201, Achn147081, Achn147171, Achn147181, Achn147491, Achn147621, Achn147701, Achn148421, Achn148571, Achn148701, Achn148721, Achn149121, Achn149921, Achn150031, Achn150281, Achn151081, Achn151971, Achn152041, Achn152361, Achn152521, Achn153171, Achn153301, Achn153771,
Achn154091, Achn154161, Achn155581, Achn155721, Achn155941, Achn156161, Achn156391, Achn156991, Achn157111, Achn157241, Achn157551, Achn157631, Achn157721, Achn159231, Achn159321, Achn159871, Achn160941, Achn162841, Achn162951, Achn163491, Achn163601, Achn163611, Achn163771, Achn164101, Achn164251,
Achn164531, Achn165251, Achn166151, Achn166231, Achn166321, Achn166621, Achn166651, Achn166721, Achn167061, Achn167461, Achn167511, Achn167711, Achn167961, Achn168551, Achn168661, Achn168751, Achn169061, Achn169651, Achn170321, Achn170351, Achn171611, Achn172151, Achn172521, Achn172621, Achn172751,
Achn172911, Achn173151, Achn173211, Achn173251, Achn173471, Achn173761, Achn173791, Achn174091, Achn174211, Achn174331, Achn174461, Achn174481, Achn175631, Achn175731, Achn176031, Achn176701, Achn176891, Achn176981, Achn177211, Achn177261, Achn177681, Achn177771, Achn177841, Achn178131, Achn178141,
Achn178371, Achn178381, Achn178571, Achn178691, Achn178791, Achn179331, Achn180341, Achn180551, Achn180611, Achn180631, Achn181271, Achn181341, Achn181951, Achn182021, Achn182111, Achn182371, Achn182501, Achn182941, Achn183011, Achn183031, Achn183101, Achn183141, Achn183161, Achn183771, Achn183861,
Achn183901, Achn184211, Achn184241, Achn184321, Achn184391, Achn184621, Achn184701, Achn185121, Achn185401, Achn186121, Achn186631, Achn186671, Achn187291, Achn187351, Achn187591, Achn188491, Achn188591, Achn189491, Achn189741, Achn189981, Achn190091, Achn190211, Achn191131, Achn191171, Achn191501,
Achn191531, Achn191771, Achn191921, Achn192001, Achn192421, Achn192481, Achn192701, Achn192871, Achn193411, Achn193721, Achn194671, Achn194711, Achn194901, Achn195121, Achn195251, Achn196411, Achn196621, Achn196781, Achn197001, Achn197071, Achn197311, Achn198021, Achn198331, Achn198761, Achn198891,
Achn199281, Achn199481, Achn199791, Achn200271, Achn200861, Achn200891, Achn200901, Achn201091, Achn201101, Achn201291, Achn201931, Achn201961, Achn202001, Achn202161, Achn202681, Achn202841, Achn203001, Achn203071, Achn203391, Achn203501, Achn203541, Achn203621, Achn203811, Achn204171, Achn204201,
Achn204461, Achn204581, Achn204911, Achn205261, Achn207251, Achn207711, Achn208231, Achn208651, Achn208881, Achn210711, Achn210781, Achn210891, Achn211301, Achn211671, Achn212321, Achn212381, Achn212831, Achn212931, Achn213271, Achn213361, Achn213741, Achn214031, Achn214501, Achn214511, Achn215411,
Achn215551, Achn215601, Achn216121, Achn216141, Achn216511, Achn217301, Achn217381, Achn217681, Achn217761, Achn217801, Achn218141, Achn218311, Achn218591, Achn219131, Achn219651, Achn219941, Achn220361, Achn221451, Achn221611, Achn221771, Achn222381, Achn222471, Achn222491, Achn222581, Achn223561,
Achn224901, Achn225641, Achn225681, Achn226111, Achn226301, Achn226581, Achn226931, Achn226941, Achn227461, Achn227761, Achn228191, Achn228521, Achn228801, Achn228891, Achn229301, Achn229401, Achn230071, Achn230091, Achn230141, Achn230981, Achn231061, Achn231081, Achn231631, Achn232261, Achn232441,
Achn234841, Achn235761, Achn236181, Achn236191, Achn236321, Achn236941, Achn237071, Achn237831, Achn238651, Achn238831, Achn238881, Achn238981, Achn239191, Achn239371, Achn239741, Achn240581, Achn240841, Achn240851, Achn240861, Achn240911, Achn241461, Achn242741, Achn243171, Achn243201, Achn243681,
Achn243791, Achn244061, Achn244321, Achn244371, Achn244751, Achn245291, Achn245401, Achn245981, Achn246301, Achn246931, Achn247111, Achn247401, Achn247541, Achn247581, Achn247691, Achn247761, Achn248381, Achn248701, Achn249361, Achn249591, Achn250151, Achn250221, Achn250511, Achn251071, Achn251631,
Achn251941, Achn253361, Achn253641, Achn253821, Achn253911, Achn254311, Achn254551, Achn254911, Achn255591, Achn255671, Achn257361, Achn257801, Achn257851, Achn258701, Achn258901, Achn260121, Achn260501, Achn260761, Achn261361, Achn261381, Achn261391, Achn261701, Achn262091, Achn262691, Achn262751,
Achn262811, Achn263101, Achn263271, Achn263311, Achn263581, Achn263731, Achn263761, Achn264231, Achn264541, Achn265611, Achn265861, Achn266081, Achn266221, Achn266721, Achn266891, Achn266941, Achn267021, Achn267091, Achn267131, Achn267901, Achn268121, Achn268171, Achn268371, Achn268431, Achn268571,
Achn269221, Achn269281, Achn270111, Achn271371, Achn271551, Achn271921, Achn272761, Achn272791, Achn272831, Achn272971, Achn273031, Achn273221, Achn273671, Achn273681, Achn273751, Achn273801, Achn273881, Achn274261, Achn274841, Achn275041, Achn275501, Achn275541, Achn276941, Achn277471, Achn277731,
Achn277951, Achn278011, Achn278431, Achn279201, Achn279731, Achn279761, Achn280231, Achn280291, Achn280441, Achn280731, Achn280861, Achn281661, Achn282241, Achn282571, Achn282611, Achn282741, Achn283211, Achn283491, Achn283501, Achn283661, Achn283791, Achn283831, Achn283871, Achn283951, Achn284011,
Achn284351, Achn284561, Achn284701, Achn285471, Achn285891, Achn286691, Achn287051, Achn287311, Achn287651, Achn288911, Achn289141, Achn289321, Achn289511, Achn289681, Achn290001, Achn290291, Achn290361, Achn290901, Achn291081, Achn291261, Achn292811, Achn294121, Achn294611, Achn294651, Achn294951,
Achn295121, Achn295411, Achn295901, Achn296131, Achn296661, Achn296701, Achn296911, Achn296931, Achn297091, Achn297261, Achn297621, Achn297991, Achn298271, Achn298431, Achn298911, Achn299081, Achn299461, Achn299531, Achn299561, Achn299931, Achn300041, Achn300291, Achn300641, Achn300811, Achn301311,
Achn301621, Achn302251, Achn303031, Achn303111, Achn303221, Achn303321, Achn303441, Achn303461, Achn303661, Achn303731, Achn303921, Achn304211, Achn304221, Achn305051, Achn305261, Achn305311, Achn305421, Achn305891, Achn306751, Achn306761, Achn307161, Achn307541, Achn307681, Achn307691, Achn308001,
Achn308081, Achn309081, Achn309191, Achn309511, Achn310031, Achn310841, Achn310971, Achn311071, Achn311441, Achn311611, Achn311891, Achn311981, Achn312121, Achn312241, Achn312511, Achn313111, Achn313311, Achn313341, Achn313751, Achn314971, Achn315511, Achn315531, Achn315731, Achn317431, Achn318341,
Achn318351, Achn318891, Achn319091, Achn319961, Achn320081, Achn321091, Achn321451, Achn322651, Achn322801, Achn322951, Achn323081, Achn323271, Achn323741, Achn323881, Achn324611, Achn325291, Achn325421, Achn326031, Achn326241, Achn326401, Achn326571, Achn326931, Achn327081, Achn328161, Achn328391,
Achn328791, Achn329021, Achn329081, Achn329251, Achn329461, Achn329471, Achn329701, Achn330141, Achn330701, Achn330811, Achn331521, Achn331711, Achn332131, Achn332571, Achn332591, Achn332661, Achn332771, Achn333321, Achn333351, Achn333411, Achn334501, Achn334511, Achn334871, Achn335791, Achn336061,
Achn336271, Achn336951, Achn337131, Achn337261, Achn337721, Achn338351, Achn338491, Achn338641, Achn338941, Achn339611, Achn339771, Achn339821, Achn340071, Achn340111, Achn340221, Achn340541, Achn340721, Achn340921, Achn340961, Achn341981, Achn342311, Achn343191, Achn343671, Achn343801, Achn343831,
Achn344621, Achn345341, Achn345961, Achn346081, Achn346141, Achn346431, Achn346591, Achn346831, Achn347111, Achn347121, Achn348091, Achn348631, Achn348901, Achn348991, Achn349091, Achn349551, Achn349661, Achn350361, Achn350891, Achn350931, Achn351431, Achn352081, Achn352501, Achn352741, Achn352811,
Achn352961, Achn353311, Achn353561, Achn353851, Achn354151, Achn354411, Achn354631, Achn354731, Achn355151, Achn355851, Achn356191, Achn356231, Achn356511, Achn356681, Achn356701, Achn356861, Achn357121, Achn357471, Achn357661, Achn358341, Achn358401, Achn358491, Achn359401, Achn359471, Achn359481,
Achn359521, Achn359591, Achn359851, Achn360331, Achn360351, Achn361481, Achn361701, Achn361971, Achn362631, Achn362851, Achn363581, Achn363881, Achn364081, Achn364281, Achn364351, Achn364381, Achn365001, Achn366011, Achn366521, Achn367041, Achn367131, Achn368091, Achn368641, Achn368981, Achn369101,
Achn369131, Achn369161, Achn369361, Achn369641, Achn369801, Achn370111, Achn370131, Achn370721, Achn370821, Achn370901, Achn371321, Achn371621, Achn371771, Achn372221, Achn372481, Achn372871, Achn373061, Achn373261, Achn373411, Achn373601, Achn373641, Achn373651, Achn373971, Achn374171, Achn374341,
Achn374971, Achn374991, Achn375411, Achn375451, Achn376241, Achn376401, Achn376501, Achn376541, Achn376931, Achn378741, Achn378841, Achn379341, Achn379591, Achn380281, Achn380441, Achn380651, Achn381211, Achn381321, Achn382281, Achn382471, Achn382491, Achn382561, Achn383121, Achn383341, Achn383621,
Achn383661, Achn383681, Achn383801, Achn383921, Achn384021, Achn384071, Achn384221, Achn384811, Achn384891, Achn384981, Achn385021, Achn385081, Achn386041, Achn386101, Achn387481, Achn387571, Achn388511, Achn388781, Achn388921, Achn389201, Achn389491, Achn390051, Achn390311, Achn390821

Regulon: Achn221631 targets
